Pathway: Porphyrin metabolism - Rhodobacter xanthinilyticus
KEGG pathway rhp00860
Organism: Rhodobacter xanthinilyticus (Prokaryotes > Bacteria > Alphaproteobacteria > Rhodobacter)
Derived from the reference map by orthology, which does not show that the pathway is active here.
Class: Metabolism > Metabolism of cofactors and vitamins

Porphyrins are a group of chemical compounds with the backbone ring structure consisting of four linked pyrrole units. Metal complexes of porphyrins, as well as those of corrinoids with the one-carbon shorter ring structure, play important biological roles. They include iron-containing heme, magnesium-containing chlorophyll, nickel-containing coenzyme F430 and cobalt-containing cobamide (such as vitamin B12 coenzyme) as shown in this map.

[Heme biosynthesis, plants and bacteria, glutamate => heme (module M00121, partly present)]
1. L-Glutamate => L-Glutamyl-tRNA(Glu). tRNA(Glu) + L-Glutamate + ATP <=> L-Glutamyl-tRNA(Glu) + Diphosphate + AMP (R05578, EC 6.1.1.17). Catalysed by glutamyl-tRNA synthetase: LPB142_04540, LPB142_06585.
2. L-Glutamyl-tRNA(Glu) => (S)-4-Amino-5-oxopentanoate. Reaction R04109. No gene is listed for this step.
3. (S)-4-Amino-5-oxopentanoate => 5-Aminolevulinate. 5-Aminolevulinate <=> (S)-4-Amino-5-oxopentanoate (R02272, EC 5.4.3.8). Catalysed by glutamate-1-semialdehyde 2,1-aminomutase: LPB142_02560.
4. 5-Aminolevulinate => Porphobilinogen. 2 5-Aminolevulinate <=> Porphobilinogen + 2 H2O (R00036, EC 4.2.1.24). Catalysed by porphobilinogen synthase: LPB142_09470.
5. Porphobilinogen => Hydroxymethylbilane. 4 Porphobilinogen + H2O <=> Hydroxymethylbilane + 4 Ammonia (R00084, EC 2.5.1.61). Catalysed by hydroxymethylbilane synthase: LPB142_13615.
6. Hydroxymethylbilane => Uroporphyrinogen III. Hydroxymethylbilane <=> Uroporphyrinogen III + H2O (R03165, EC 4.2.1.75). Catalysed by uroporphyrinogen-III synthase: LPB142_00980.
7. Uroporphyrinogen III => Coproporphyrinogen III. Uroporphyrinogen III <=> Coproporphyrinogen III + 4 CO2 (R03197, EC 4.1.1.37). Catalysed by uroporphyrinogen decarboxylase: LPB142_13620.
8. Coproporphyrinogen III => Protoporphyrinogen IX. Coproporphyrinogen III + Oxygen <=> Protoporphyrinogen IX + 2 CO2 + 2 H2O (R03220, EC 1.3.3.3). Catalysed by coproporphyrinogen III oxidase: LPB142_13630. Alternatively: Coproporphyrinogen III + 2 S-Adenosyl-L-methionine <=> Protoporphyrinogen IX + 2 CO2 + 2 L-Methionine + 2 5'-Deoxyadenosine (R06895, EC 1.3.98.3). Catalysed by oxygen-independent coproporphyrinogen III oxidase: LPB142_14735.
9. Protoporphyrinogen IX => Protoporphyrin. Protoporphyrinogen IX + 3 Acceptor <=> Protoporphyrin + 3 Reduced acceptor (R12605, EC 1.3.99.-). Catalysed by protoporphyrinogen IX oxidase: LPB142_01115.
10. Protoporphyrin => Heme. Protoporphyrin + Fe2+ <=> Heme + 2 H+ (R00310, EC 4.98.1.1). Catalysed by protoporphyrin/coproporphyrin ferrochelatase: LPB142_01570.

[Further reactions]
Uroporphyrinogen III => Precorrin 2. 2 S-Adenosyl-L-methionine + Uroporphyrinogen III <=> 2 S-Adenosyl-L-homocysteine + Precorrin 2 (R03194, EC 2.1.1.107). Catalysed by uroporphyrin-III C-methyltransferase: LPB142_02425, LPB142_12520.
Coproporphyrin III => Fe-coproporphyrin III. Fe-coproporphyrin III + 2 H+ <=> Coproporphyrin III + Fe2+ (R11329, EC 4.99.1.9). Catalysed by protoporphyrin/coproporphyrin ferrochelatase: LPB142_01570.
Glycine => 5-Aminolevulinate. Succinyl-CoA + Glycine <=> 5-Aminolevulinate + CoA + CO2 (R00830, EC 2.3.1.37). Catalysed by 5-aminolevulinate synthase: LPB142_10675.
Siroheme => 12,18-Didecarboxysiroheme. Siroheme <=> 12,18-Didecarboxysiroheme + 2 CO2 (R12000, EC 4.1.1.111). Catalysed by siroheme decarboxylase: LPB142_12495, LPB142_12500, LPB142_12505.
Uroporphyrinogen I => Coproporphyrinogen I. Uroporphyrinogen I <=> Coproporphyrinogen I + 4 CO2 (R04972, EC 4.1.1.37). Catalysed by uroporphyrinogen decarboxylase: LPB142_13620.
Dihydro-heme d1 => Heme d1. Dihydro-heme d1 + Acceptor <=> Heme d1 + Reduced acceptor (R12698). Catalysed by dihydro-heme d1 dehydrogenase: LPB142_12485.

[Compounds on the reference map, across all species]
L-Glutamate; Heme; Glycine; L-Threonine; Cobamide coenzyme; 5-Aminolevulinate; Bilirubin; Biliverdin; Cytochrome c; Cob(II)alamin; Siroheme; Cob(I)alamin; Porphobilinogen; Aquacob(III)alamin; Hydroxymethylbilane; Uroporphyrinogen III; Protoporphyrinogen IX; Hemoglobin; Chlorophyllide; Protoporphyrin; Precorrin 2; Uroporphyrin III; 4,5-Dioxopentanoate; Cyanocobalamin; Protochlorophyllide; L-Glutamyl-tRNA(Glu); Transferrin[Fe(II)]2; Dimethylbenzimidazole; Transferrin[Fe(III)]2; (R)-1-Aminopropan-2-ol; Coproporphyrinogen III; Aminoimidazole ribotide; Magnesium protoporphyrin; (S)-4-Amino-5-oxopentanoate; D-1-Aminopropan-2-ol O-phosphate; Magnesium protoporphyrin monomethyl ester; N1-(5-Phospho-alpha-D-ribosyl)-5,6-dimethylbenzimidazole; Chlorophyll a; Chlorophyll b; Uroporphyrinogen I; Uroporphyrin I; Coproporphyrinogen I; Coproporphyrin I; Coproporphyrin III; Precorrin 3A; Cobyrinate; Cobinamide; alpha-Ribazole; Coenzyme F430; Sirohydrochlorin; Apoferritin; Apotransferrin; Oxyhemoglobin; Myoglobin; Cytochrome a; Catalase; Peroxidase; (3Z)-Phycocyanobilin; Bilirubin beta-diglucuronide; L-Urobilinogen; I-Urobilinogen; D-Urobilinogen; L-Urobilin; Urobilin; D-Urobilin; Pheophytin a; Bacteriopheophytin; (3Z)-Phycoerythrobilin; (3Z)-Phytochromobilin; Precorrin 6Y; Precorrin 6X; Hydrogenobyrinate; Precorrin 3B; Precorrin 4; Precorrin 8X; Precorrin 5; Hydrogenobyrinate a,c diamide; Cob(II)yrinate a,c diamide; Cob(I)yrinate a,c diamide; Adenosyl cobyrinate a,c diamide; Adenosyl cobyrinate hexaamide; Adenosyl cobinamide; Adenosyl cobinamide phosphate; Adenosine-GDP-cobinamide; Bacteriochlorophyll a; Bacteriochlorophyll b; Cobalt-sirohydrochlorin; Cobalt-precorrin 4; Cobalt-precorrin 6; Cobalt-dihydro-precorrin 6; Cobalt-precorrin 8; 15,16-Dihydrobiliverdin; 13(1)-Hydroxy-magnesium-protoporphyrin IX 13-monomethyl ester; 13(1)-Oxo-magnesium-protoporphyrin IX 13-monomethyl ester; Divinylprotochlorophyllide; Divinyl chlorophyllide a; Divinylchlorophyll a; Zn-Bacteriochlorophyll a; L-Threonine O-3-phosphate; Fe2+; Fe3+; Heme A; Heme O; Cobalt-precorrin 5A; Cobalt-precorrin 5B; Cobalt-precorrin 7; 7(1)-Hydroxychlorophyllide a; Chlorophyllide b; Cobalt-factor III; Pheophorbide a; Red chlorophyll catabolite; Pyropheophorbide a; Primary fluorescent chlorophyll catabolite; 7(1)-Hydroxychlorophyll a; 3-Vinylbacteriochlorophyllide a; 3-Hydroxyethylbacteriochlorophyllide a; 3-Hydroxyethylchlorophyllide a; Bacteriochlorophyllide a; Bacteriochlorophyllide b; 8-Ethyl-12-methyl-3-vinylbacteriochlorophyllide d; Bacteriochlorophyllide d; Bacteriochlorophyllide c; Bacteriochlorophyll d; Bacteriochlorophyll c; Ferritin; 5-Oxo-delta-bilirubin; Geranylgeranyl bacteriochlorophyllide a; Fe-coproporphyrin III; 8,12-Diethyl-3-vinylbacteriochlorophyllide d; 12-Ethyl-8-propyl-3-vinylbacteriochlorophyllide d; 12-Ethyl-8-isobutyl-3-vinylbacteriochlorophyllide d; 8-Ethyl-12-methylbacteriochlorophyllide d; 8,12-Diethylbacteriochlorophyllide d; 12-Ethyl-8-propylbacteriochlorophyllide d; 12-Ethyl-8-isobutylbacteriochlorophyllide d; Geranylgeranyl bacteriochlorophyllide b; Nickel-sirohydrochlorin; Nickel-sirohydrochlorin a,c-diamide; 15,17(3)-Seco-F430-17(3)-acid; Bacteriochlorophyllide e; Biliverdin-IX-delta; Biliverdin-IX-beta; 5-Hydroxybenzimidazole; 12,18-Didecarboxysiroheme; Dihydro-heme d1; Heme d1; 5-Methoxybenzimidazole; 5-Methoxy-6-methylbenzimidazole

[Modules complete in this genome]
Cobalamin biosynthesis, cobyrinate a,c-diamide => cobalamin (M00122)
Cobalamin biosynthesis, aerobic, uroporphyrinogen III => precorrin 2 => cobyrinate a,c-diamide (M00925)

[Related pathways]
Purine metabolism; Alanine, aspartate and glutamate metabolism; Glycine, serine and threonine metabolism; Riboflavin metabolism
